Organism: Coffea canephora
Source: MapMan bin assignment (PLAZA 5.0)

Genes assigned to this bin (1):
- Cc02_g22490

MapMan bin: Protein translocation > chloroplast > outer envelope insertion system > chaperone (AKR2)
Identifier: 23.1.1.1
Parent bin: Protein translocation > chloroplast > outer envelope insertion system
